A KEGG organism pathway
Organism: Myotis yumanensis (Yuma myotis) (Eukaryotes > Animals > Mammals > Chiroptera)
Derived from the reference map by orthology, which does not show that the pathway is active here.

Interactions and regulation (reference wiring, genes placed by orthology):
  [Protein]-N(epsilon)-(carboxymethyl)lysine/[Protein]-N(epsilon)-(carboxyethyl)lysine/[Protein]-pyrraline activates OLR1 and AGER.
  AGER indirectly activates Hydrogen peroxide/Superoxide.
  AGER indirectly activates the complex of RAC1 + CYBA + NCF1 + NCF2 + NCF4.
  The complex of RAC1 + CYBA + NCF1 + NCF2 + NCF4 activates Hydrogen peroxide/Superoxide.
  Hydrogen peroxide/Superoxide indirectly activates SRC.
  SRC activates RAC1, CDC42 and HRAS/KRAS/NRAS.
  SRC indirectly activates JAK2.
  JAK2 activates STAT3 by phosphorylation.
  HRAS/KRAS/NRAS activates MAPK1/MAPK3 and MAPK11 group (MAPK11, MAPK12, MAPK13, MAPK14).
  MAPK11 group indirectly activates NFKB1/RELA.
  NFKB1/RELA represses expression of NOS3 and BCL2.
  NFKB1/RELA activates SELE, SELP, ICAM1, VCAM1, 138994164 [CCL2], CXCL8, MMP1/139018255 [MMP3], FAS, IL1B, IL6 and TNF.
  MAPK1/MAPK3 indirectly activates NFKB1/RELA.
  CDC42 activates MAP2K4/MAP2K7 and MAP2K3/MAP2K6.
  MAP2K3/MAP2K6 activates MAPK11 group by phosphorylation.
  MAP2K4/MAP2K7 activates MAPK10/MAPK9/MAPK8 by phosphorylation.
  MAPK10/MAPK9/MAPK8 activates FOS/JUN by phosphorylation.
  FOS/JUN induces expression of 138994164 [CCL2], ICAM1 and CXCL8.
  RAC1 activates MAP2K4/MAP2K7 and MAP2K3/MAP2K6.
  OLR1 activates ROCK2.
  OLR1 binds ARHGEF1.
  OLR1 indirectly activates MAPK10/MAPK9/MAPK8, PRKCA and the complex of RAC1 + CYBA + NCF1 + NCF2 + NCF4.
  ARHGEF1 activates MMP1 and RHOA/139017424 [RHOA].
  MMP1 activates RHOA/139017424 [RHOA].
  RHOA/139017424 [RHOA] activates ROCK2.
  ROCK2 inhibits NOS3 by phosphorylation.
  PRKCA indirectly activates POU2F1 group (POU2F1, POU2F2, POU2F3, 138992609 [POU2F]).
  POU2F1 group induces expression of OLR1 and CD40.
  POU2F1 group represses expression of CYP1A1/CYP2J2.
  MAPK10/MAPK9/MAPK8 indirectly inhibits SOD2.
  PIK3CD group (PIK3CD, PIK3CA, PIK3CB, PIK3R3, PIK3R1, PIK3R2) activates Phosphatidylinositol-3,4,5-trisphosphate.
  Phosphatidylinositol-3,4,5-trisphosphate activates AKT2/AKT3/AKT1.
  AKT2/AKT3/AKT1 activates BCL2L1 and BCL2.
  AKT2/AKT3/AKT1 activates NOS3 by phosphorylation.
  AKT2/AKT3/AKT1 inhibits BAX and BAD by phosphorylation.
  HSPD1 group (HSPD1, HSPA8, HSPA1B, HSPA2, HSPA4, HSP90AB1, HSP90B1, 138998353 [groEL], 139012691 [HSPA1_6_8], 139012692 [HSPA1_6_8], 139009179 [HSP90A], 139010135 [HSP90A]) activates TLR2.
  TLR2 activates the complex of MYD88 + TIRAP.
  NCF1 indirectly activates Hydrogen peroxide/Superoxide.
  LBP/139013885 [LBP] binds CD14.
  CD14 activates TLR4.
  TLR4 activates the complex of MYD88 + TIRAP and TICAM2.
  TICAM2 activates TICAM1.
  TICAM1 activates the complex of TRAF3 + MIB2/MIB1.
  The complex of TRAF3 + MIB2/MIB1 activates TANK.
  TANK activates the complex of TBK1 + IKBKE.
  The complex of TBK1 + IKBKE activates IRF7 and IRF3 by phosphorylation.
  IRF7 induces expression of IFNB1/139020338 [IFNA].
  IRF3 induces expression of IFNB1/139020338 [IFNA].
  LY96 binds TLR4.
  MYD88 activates the complex of IRAK1 + TRAF6 + IRAK4.
  TRAF6 activates the complex of MAP3K7 + TAB1 + TAB2.
  MAP3K7 activates CHUK/IKBKB, MAP2K3/MAP2K6 and MAP2K4/MAP2K7 by phosphorylation.
  CHUK/IKBKB phosphorylates NFKBIA.
  NFKB1/RELA induces expression of SELE, SELP, ICAM1, VCAM1, 138994164 [CCL2], CXCL8, MMP1/139018255 [MMP3], FAS, IL1B, IL6 and TNF.
  CD36 binds LYN.
  LYN activates PTK2 and VAV3/VAV1/VAV2.
  VAV3/VAV1/VAV2 activates RAC1.
  RAC1 activates the complex of CYBA + NCF1 + NCF2 + NCF4.
  The complex of PPARG + RXRA/RXRB/RXRG induces expression of CD36 and PPARG.
  TLR2/TLR4/TLR6 activates the complex of MYD88 + TIRAP.
  TLR2/TLR4/TLR6 indirectly activates MAPK1/MAPK3.
  MAPK1/MAPK3 indirectly activates RAP1A/RAP1B/139005586 [RAP1B].
  RAP1A/RAP1B/139005586 [RAP1B] activates RAC1.
  OLR1 indirectly activates the complex of CYBA + NCF1 + NCF2 + NCF4.
  CYBA activates Hydrogen peroxide/Superoxide.
  Hydrogen peroxide/Superoxide indirectly activates NFKB1/RELA.
  NFKB1/RELA induces expression of CCL5, 138993923 [CCL3]/138994023 [CCL3], IL12A/IL12B, NLRP3, IL18 and OLR1.
  MYD88 activates the complex of IRAK1 + TRAF6 + IRAK4.
  Calcium cation activates CAMK2A group (CAMK2A, CAMK2D, CAMK2B, CAMK2G).
  CAMK2A group indirectly activates Hydrogen peroxide.
  TRAF6 activates the complex of MAP3K7 + TAB1 + TAB2.
  The complex of MAP3K7 + TAB1 + TAB2 activates CHUK/IKBKB by phosphorylation.
  NFKBIA dissociates from NFKB1/RELA.
  HSPA5 inhibits ATF6, EIF2AK3 and ERN1.
  ERN1 activates TRAF2.
  TRAF2 activates MAP3K7, MAP3K5 and XBP1.
  MAP3K5 activates MAPK10/MAPK9/MAPK8 by phosphorylation.
  MAP3K7 indirectly activates NFKB1/RELA.
  EIF2AK3 activates EIF2S1.
  EIF2S1 activates ATF4.
  ATF4 induces expression of DDIT3.
  DDIT3 induces expression of ERO1A.
  ERO1A indirectly activates ITPR1.
  NLRP3 binds PYCARD.
  PYCARD binds 139018515 [CASP1].
  139018515 [CASP1] activates 139018515 [CASP1].
  139018515 [CASP1] activates IL1B and IL18.
  VLDLR activates PIK3CD group.
  Phosphatidylinositol-3,4,5-trisphosphate activates PDPK1 and PLCB4 group (PLCB4, PLCB1, PLCB2, PLCB3, PLCG1).
  PLCB4 group activates D-myo-Inositol 1,4,5-trisphosphate.
  PDPK1 activates AKT2/AKT3/AKT1.
  AKT2/AKT3/AKT1 inhibits GSK3B by phosphorylation.
  GSK3B inhibits NFATC1/NFATC2/NFATC3 by phosphorylation.
  Calcium cation binds CALM3 group (CALM3, CALML6, CALML5, CALM1, CALM2, 139001798 [CALM], 139006314 [CALM], 139009651 [CALM], 139016088 [CALM], 139016822 [CALM]).
  CALM3 group activates PPP3CA group (PPP3CA, PPP3CC, PPP3CB, PPP3R1, PPP3R2).
  PPP3CA group activates NFATC1/NFATC2/NFATC3 by dephosphorylation.
  TNF activates TNFRSF1A.
  TNFRSF1A indirectly activates CASP8.
  CASP8 activates BID, CASP6, CASP3 and CASP7.
  FASLG activates FAS.
  FAS indirectly activates CASP8.
  OLR1 indirectly inhibits BCL2.
  OLR1 indirectly induces expression of BAX.
  BCL2 inhibits BAX.
  138995397 [CYC]/139022150 [CYC] activates CASP9.
  138995397 [CYC]/139022150 [CYC] binds APAF1.
  CASP9 activates CASP6, CASP3 and CASP7.

Genes:
  PIK3CD (139002846): (RefSeq) phosphatidylinositol 4,5-bisphosphate 3-kinase catalytic subunit delta isoform isoform X1 [K00922; EC 2.7.1.153]
  PIK3CA (139004081): (RefSeq) phosphatidylinositol 4,5-bisphosphate 3-kinase catalytic subunit alpha isoform [K00922; EC 2.7.1.153]
  PIK3CB (139022390): (RefSeq) phosphatidylinositol 4,5-bisphosphate 3-kinase catalytic subunit beta isoform isoform X1 [K00922; EC 2.7.1.153]
  PLCG1 (139014149): (RefSeq) 1-phosphatidylinositol 4,5-bisphosphate phosphodiesterase gamma-1 isoform X1 [K01116; EC 3.1.4.11]
  139018515: uncharacterized protein [K01370; EC 3.4.22.36]
  MMP1 (139018256): matrix metalloproteinase-1 (interstitial collagenase) [K01388; EC 3.4.24.7]
  139018255: matrix metalloproteinase-3 (stromelysin 1, progelatinase) [K01394; EC 3.4.24.17]
  APAF1 (139007440): apoptotic protease-activating factor [K02084]
  BAD (139018700): Bcl-2-antagonist of cell death [K02158]
  BAX (138999802): apoptosis regulator BAX [K02159]
  BCL2 (139013922): apoptosis regulator Bcl-2 [K02161]
  CALM3 (138999455): (RefSeq) calmodulin-3 [K02183]
  CALML6 (139001589): (RefSeq) calmodulin-like protein 6 [K02183]
  139001798: calmodulin-1-like [K02183]
  CALML5 (139006303): (RefSeq) calmodulin-like protein 5 [K02183]
  139006314: calmodulin-like protein 3 [K02183]
  139009651: calmodulin-1 [K02183]
  CALM1 (139010478): (RefSeq) calmodulin-1 [K02183]
  139016088: calmodulin-1-like [K02183]
  139016822: calmodulin-1-like [K02183]
  CALM2 (139019879): (RefSeq) calmodulin-2 [K02183]
  CASP3 (139005903): caspase 3 [K02187; EC 3.4.22.56]
  NFKB1 (138992969): nuclear factor NF-kappa-B p105 subunit [K02580]
  PIK3R3 (139003233): (RefSeq) phosphatidylinositol 3-kinase regulatory subunit gamma [K02649]
  PIK3R1 (139008634): (RefSeq) phosphatidylinositol 3-kinase regulatory subunit alpha isoform X1 [K02649]
  PIK3R2 (139011132): (RefSeq) phosphatidylinositol 3-kinase regulatory subunit beta [K02649]
  PRKCA (138993756): (RefSeq) protein kinase C alpha type isoform X1 [K02677; EC 2.7.11.13]
  HRAS (139018599): (RefSeq) GTPase HRas isoform X1 [K02833]
  GSK3B (139003875): glycogen synthase kinase 3 beta [K03083; EC 2.7.11.26]
  TNF (139013297): tumor necrosis factor isoform X1 [K03156]
  TNFRSF1A (139007415): tumor necrosis factor receptor superfamily member 1A [K03158]
  CD40 (139014084): tumor necrosis factor receptor superfamily member 5 [K03160]
  TRAF2 (139020579): TNF receptor-associated factor 2 [K03173; EC 2.3.2.27]
  TRAF3 (139008223): TNF receptor-associated factor 3 [K03174]
  TRAF6 (139018874): (RefSeq) TNF receptor-associated factor 6 [K03175; EC 2.3.2.27]
  EIF2S1 (139012308): (RefSeq) eukaryotic translation initiation factor 2 subunit 1 [K03237]
  HSPA8 (138998029): (RefSeq) heat shock cognate 71 kDa protein [K03283]
  HSPA1B (139012690): (RefSeq) heat shock 70 kDa protein 1B [K03283]
  139012691: heat shock 70 kDa protein 1 [K03283]
  139012692: heat shock 70 kDa protein 1-like [K03283]
  138998353: chaperonin GroEL [K04077; EC 5.6.1.7]
  HSPD1 (139014887): chaperonin GroEL [K04077; EC 5.6.1.7]
  139009179: heat shock protein HSP 90-alpha [K04079]
  139010135: heat shock protein HSP 90-alpha [K04079]
  HSP90AB1 (139012474): (RefSeq) heat shock protein HSP 90-beta [K04079]
  PPP3CA (138993020): serine/threonine-protein phosphatase 2B catalytic subunit [K04348; EC 3.1.3.16]
  PPP3CC (139011196): serine/threonine-protein phosphatase 2B catalytic subunit [K04348; EC 3.1.3.16]
  PPP3CB (139022023): serine/threonine-protein phosphatase 2B catalytic subunit [K04348; EC 3.1.3.16]
  RAP1A (138995790): Ras-related protein Rap-1A [K04353]
  MAPK1 (138997965): mitogen-activated protein kinase 1/3 [K04371; EC 2.7.11.24]
  MAPK3 (139009286): mitogen-activated protein kinase 1/3 [K04371; EC 2.7.11.24]
  ATF4 (139007581): cyclic AMP-dependent transcription factor ATF-4 [K04374]
  FOS (139011136): (RefSeq) LOW QUALITY PROTEIN: protein c-Fos [K04379]
  FASLG (138995618): tumor necrosis factor ligand superfamily member 6 [K04389]
  FAS (139021905): tumor necrosis factor receptor superfamily member 6 [K04390]
  CD14 (139010406): monocyte differentiation antigen CD14 [K04391]
  RAC1 (139010182): (RefSeq) ras-related C3 botulinum toxin substrate 1 isoform X1 [K04392]
  CDC42 (139002967): (RefSeq) cell division control protein 42 homolog isoform X1 [K04393]
  CASP6 (138992159): caspase 6 [K04396; EC 3.4.22.59]
  CASP7 (139021723): caspase 7 [K04397; EC 3.4.22.60]
  CASP8 (139014915): caspase 8 [K04398; EC 3.4.22.61]
  CASP9 (139002900): caspase 9 [K04399; EC 3.4.22.62]
  TAB1 (139007576): TAK1-binding protein 1 [K04403]
  TAB2 (139012099): TAK1-binding protein 2 [K04404]
  MAP3K5 (139012195): mitogen-activated protein kinase kinase kinase 5 [K04426; EC 2.7.11.25]
  MAP3K7 (139012324): mitogen-activated protein kinase kinase kinase 7 [K04427; EC 2.7.11.25]
  MAP2K4 (138994872): mitogen-activated protein kinase kinase 4 [K04430; EC 2.7.12.2]
  MAP2K7 (139011252): mitogen-activated protein kinase kinase 7 [K04431; EC 2.7.12.2]
  MAP2K3 (138995131): mitogen-activated protein kinase kinase 3 [K04432; EC 2.7.12.2]
  MAP2K6 (138993766): mitogen-activated protein kinase kinase 6 [K04433; EC 2.7.12.2]
  MAPK10 (138993863): mitogen-activated protein kinase 8/9/10 (c-Jun N-terminal kinase) [K04440; EC 2.7.11.24]
  MAPK9 (139011301): mitogen-activated protein kinase 8/9/10 (c-Jun N-terminal kinase) [K04440; EC 2.7.11.24]
  MAPK8 (139022111): mitogen-activated protein kinase 8/9/10 (c-Jun N-terminal kinase) [K04440; EC 2.7.11.24]
  MAPK11 (139005829): p38 MAP kinase [K04441; EC 2.7.11.24]
  MAPK12 (139007681): p38 MAP kinase [K04441; EC 2.7.11.24]
  MAPK13 (139012572): p38 MAP kinase [K04441; EC 2.7.11.24]
  MAPK14 (139012574): p38 MAP kinase [K04441; EC 2.7.11.24]
  NFATC1 (139013961): nuclear factor of activated T-cells, cytoplasmic 1 [K04446]
  JAK2 (139021235): Janus kinase 2 [K04447; EC 2.7.10.2]
  JUN (139003413): transcription factor AP-1 [K04448]
  TP53 (138994016): tumor protein p53 [K04451]
  DDIT3 (139006990): DNA damage-inducible transcript 3 [K04452]
  AKT2 (138997067): RAC serine/threonine-protein kinase [K04456; EC 2.7.11.1]
  AKT3 (138999269): RAC serine/threonine-protein kinase [K04456; EC 2.7.11.1]
  AKT1 (139008629): RAC serine/threonine-protein kinase [K04456; EC 2.7.11.1]
  CHUK (139021820): inhibitor of nuclear factor kappa-B kinase subunit alpha [K04467; EC 2.7.11.10]
  RHOA (138992454): (RefSeq) transforming protein RhoA [K04513]
  139017424: transforming protein RhoA-like isoform X1 [K04513]
  CAMK2A (139010323): calcium/calmodulin-dependent protein kinase (CaM kinase) II [K04515; EC 2.7.11.17]
  CAMK2D (139011314): calcium/calmodulin-dependent protein kinase (CaM kinase) II [K04515; EC 2.7.11.17]
  CAMK2B (139016612): calcium/calmodulin-dependent protein kinase (CaM kinase) II [K04515; EC 2.7.11.17]
  CAMK2G (139022031): calcium/calmodulin-dependent protein kinase (CaM kinase) II [K04515; EC 2.7.11.17]
  IL1B (139019504): interleukin-1 beta [K04519]
  SOD2 (139012054): superoxide dismutase, Fe-Mn family [K04564; EC 1.15.1.1]
  BCL2L1 (139013791): Bcl-2-like 1 (apoptosis regulator Bcl-X) [K04570]
  STAT3 (138994394): signal transducer and activator of transcription 3 [K04692]
  TNFSF10 (139004095): tumor necrosis factor ligand superfamily member 10 [K04721]
  BID (139006721): BH3 interacting domain death agonist [K04726]
  MYD88 (138992709): myeloid differentiation primary response protein MyD88 [K04729]
  IRAK1 (138994550): interleukin-1 receptor-associated kinase 1 [K04730; EC 2.7.11.1]
  IRAK4 (139007210): interleukin-1 receptor-associated kinase 4 [K04733; EC 2.7.11.1]
  NFKBIA (139018949): (RefSeq) NF-kappa-B inhibitor alpha [K04734]
  RELA (139018756): transcription factor p65 [K04735]
  ITPR1 (138992530): inositol 1,4,5-triphosphate receptor type 1 [K04958]
  LBP (139013884): lipopolysaccharide-binding protein [K05399]
  139013885: lipopolysaccharide-binding protein [K05399]
  LY96 (138992885): lymphocyte antigen 96 [K05400]
  TIRAP (138997735): toll-interleukin 1 receptor (TIR) domain-containing adaptor protein [K05403]
  IL6 (139016984): interleukin-6 [K05405]
  IL12A (139002278): (RefSeq) interleukin-12 subunit alpha [K05406]
  138993923: C-C motif chemokine 3-like [K05408]
  138994023: C-C motif chemokine 3-like [K05408]
  TICAM2 (139008823): TRIF-related adaptor molecule [K05409]
  TBK1 (139006946): (RefSeq) serine\/threonine-protein kinase TBK1 [K05410; EC 2.7.11.10]
  IRF3 (138999587): (RefSeq) interferon regulatory factor 3 isoform X1 [K05411]
  139020338: interferon omega-1-like [K05414]
  IFNB1 (139020554): interferon beta [K05415]
  IL12B (139011594): (RefSeq) interleukin-12 subunit beta [K05425]
  IL18 (139017514): interleukin 18 [K05482]
  NFE2L2 (139015206): nuclear factor erythroid 2-related factor 2 [K05638]
  ABCA1 (139020925): ATP-binding cassette, subfamily A (ABC1), member 1 [K05641]
  ABCG1 (139004268): ATP-binding cassette, subfamily G (WHITE), member 1 [K05679]
  SRC (139013872): (RefSeq) proto-oncogene tyrosine-protein kinase Src isoform X1 [K05704; EC 2.7.10.2]
  PTK2 (138993289): focal adhesion kinase 1 [K05725; EC 2.7.10.2]
  VAV3 (138996065): guanine nucleotide exchange factor VAV [K05730]
  VAV1 (139010907): guanine nucleotide exchange factor VAV [K05730]
  VAV2 (139020642): guanine nucleotide exchange factor VAV [K05730]
  TICAM1 (139009777): toll-like receptor adapter molecule 1 [K05842]
  LYN (138993547): (RefSeq) tyrosine-protein kinase Lyn isoform X1 [K05854; EC 2.7.10.2]
  PLCB4 (139013699): (RefSeq) 1-phosphatidylinositol 4,5-bisphosphate phosphodiesterase beta-4 isoform X1 [K05858; EC 3.1.4.11]
  PLCB1 (139013700): (RefSeq) 1-phosphatidylinositol 4,5-bisphosphate phosphodiesterase beta-1 isoform X1 [K05858; EC 3.1.4.11]
  PLCB2 (139017029): (RefSeq) 1-phosphatidylinositol 4,5-bisphosphate phosphodiesterase beta-2 isoform X1 [K05858; EC 3.1.4.11]
  PLCB3 (139018698): (RefSeq) 1-phosphatidylinositol 4,5-bisphosphate phosphodiesterase beta-3 isoform X1 [K05858; EC 3.1.4.11]
  CD36 (139016471): platelet glycoprotein 4 [K06259]
  PPP3R1 (139019962): serine/threonine-protein phosphatase 2B regulatory subunit [K06268]
  PPP3R2 (139020463): serine/threonine-protein phosphatase 2B regulatory subunit [K06268]
  PDPK1 (139009153): (RefSeq) 3-phosphoinositide-dependent protein kinase 1 isoform X1 [K06276; EC 2.7.11.1]
  ICAM1 (139010928): (RefSeq) intercellular adhesion molecule 1 [K06490]
  SELE (138995874): (RefSeq) E-selectin [K06494]
  SELP (138995358): (RefSeq) P-selectin [K06496]
  VCAM1 (138995435): (RefSeq) vascular cell adhesion protein 1 isoform X1 [K06527]
  IKBKB (139006025): inhibitor of nuclear factor kappa-B kinase subunit beta [K07209; EC 2.7.11.10]
  IKBKE (138995850): inhibitor of nuclear factor kappa-B kinase subunit epsilon [K07211; EC 2.7.11.10]
  CYP1A1 (139020615): cytochrome P450 family 1 subfamily A1 [K07408; EC 1.14.14.1]
  CYP2J2 (139003417): cytochrome P450 family 2 subfamily J [K07418; EC 1.14.14.1, 1.14.14.73, 1.14.14.74, 1.14.14.75]
  KRAS (139007267): (RefSeq) GTPase KRas isoform X1 [K07827]
  NRAS (138995405): (RefSeq) GTPase NRas [K07828]
  139005586: Ras-related protein Rap-1B [K07836]
  RAP1B (139006931): Ras-related protein Rap-1B [K07836]
  CYBA (138997020): (RefSeq) cytochrome b-245 light chain isoform X1 [K08009]
  NCF2 (138996454): (RefSeq) neutrophil cytosol factor 2 isoform X1 [K08010]
  NCF1 (139008981): (RefSeq) neutrophil cytosol factor 1 [K08011]
  NCF4 (139005769): (RefSeq) neutrophil cytosol factor 4 [K08012]
  RXRA (139020639): retinoid X receptor alpha [K08524]
  RXRB (139012631): retinoid X receptor beta [K08525]
  RXRG (138995417): retinoid X receptor gamma [K08526]
  PPARG (139022444): peroxisome proliferator-activated receptor gamma [K08530]
  138995397: cytochrome c-like [K08738]
  139022150: cytochrome c-like [K08738]
  APOA1 (139018319): apolipoprotein A-I [K08757]
  APOA4 (139017536): apolipoprotein A-IV [K08760]
  OLR1 (139005675): (RefSeq) oxidized low-density lipoprotein receptor 1 isoform X1 [K08763]
  ERN1 (138993792): serine/threonine-protein kinase/endoribonuclease IRE1 [K08852; EC 2.7.11.1, 3.1.26.-]
  EIF2AK3 (139003691): eukaryotic translation initiation factor 2-alpha kinase 3 [K08860; EC 2.7.11.1]
  XBP1 (138997662): (RefSeq) LOW QUALITY PROTEIN: X-box-binding protein 1 [K09027]
  ATF6 (138996206): cyclic AMP-dependent transcription factor ATF-6 alpha [K09054]
  138992609: POU domain transcription factor, class 2 [K09364]
  POU2F1 (138996260): POU domain transcription factor, class 2 [K09364]
  POU2F2 (138996756): POU domain transcription factor, class 2 [K09364]
  POU2F3 (139017600): POU domain transcription factor, class 2 [K09364]
  IRF7 (139018586): interferon regulatory factor 7 [K09447]
  HSP90B1 (139007464): (RefSeq) endoplasmin [K09487]
  HSPA4 (139010492): heat shock 70kDa protein 4 [K09489]
  HSPA5 (139020776): (RefSeq) endoplasmic reticulum chaperone BiP [K09490; EC 5.6.1.10]
  CXCL8 (139006904): (RefSeq) interleukin-8 [K10030]
  TLR2 (139010633): (RefSeq) toll-like receptor 2 isoform X1 [K10159]
  TLR4 (139020814): (RefSeq) toll-like receptor 4 [K10160]
  TLR6 (138996751): (RefSeq) toll-like receptor 6 [K10169]
  MIB2 (139002761): E3 ubiquitin-protein ligase mind-bomb [K10645; EC 2.3.2.27]
  MIB1 (139013975): E3 ubiquitin-protein ligase mind-bomb [K10645; EC 2.3.2.27]
  ERO1A (139013551): ERO1-like protein alpha [K10950; EC 1.8.4.-]
  ARHGEF1 (138996653): (RefSeq) rho guanine nucleotide exchange factor 1 isoform X1 [K12330]
  LDLR (139010952): (RefSeq) LOW QUALITY PROTEIN: low-density lipoprotein receptor [K12473]
  CCL5 (138994026): (RefSeq) C-C motif chemokine 5 [K12499]
  TANK (139015286): TRAF family member-associated NF-kappa-B activator [K12650]
  PYCARD (139008344): apoptosis-associated speck-like protein containing a CARD [K12799]
  NLRP3 (139009994): (RefSeq) NACHT, LRR and PYD domains-containing protein 3 isoform X1 [K12800]
  NOS3 (139016076): nitric-oxide synthase, endothelial [K13242; EC 1.14.13.39]
  APOB (139019721): (RefSeq) apolipoprotein B-100 [K14462]
  138994164: C-C motif chemokine 2-like [K14624]
  NFATC2 (139013618): nuclear factor of activated T-cells, cytoplasmic 2 [K17332]
  NFATC3 (138996745): nuclear factor of activated T-cells, cytoplasmic 3 [K17333]
  ROCK2 (139019695): Rho-associated protein kinase 2 [K17388; EC 2.7.11.39]
  AGER (139012666): receptor for advanced glycosylation end products [K19722]
  VLDLR (139021222): (RefSeq) very low-density lipoprotein receptor isoform X1 [K20053]
  HSPA2 (139012463): (RefSeq) heat shock-related 70 kDa protein 2 [K26598]

Name of this pathway: Lipid and atherosclerosis - Myotis yumanensis (Yuma myotis)
KEGG pathway myum05417
Class: Human Diseases > Cardiovascular disease
